A KEGG organism pathway
Organism: Actinobacillus lignieresii (Prokaryotes > Bacteria > other Gammaproteobacteria > Actinobacillus)
Projected from a reference pathway through KEGG orthologs, so not all of it need apply to this organism.

[Reaction sequence 1]
Step 1: Tetrahydrofolate <=> 5,10-Methylenetetrahydrofolate. 5,10-Methylenetetrahydrofolate + Glycine + H2O <=> Tetrahydrofolate + L-Serine (R00945, EC 2.1.2.1). Catalysed by glycine hydroxymethyltransferase: glyA (NCTC10568_01333).
Step 2: 5,10-Methylenetetrahydrofolate <=> 5,10-Methenyltetrahydrofolate. 5,10-Methylenetetrahydrofolate + NADP+ <=> 5,10-Methenyltetrahydrofolate + NADPH (R01220, EC 1.5.1.5). Catalysed by methylenetetrahydrofolate dehydrogenase (NADP+) / methenyltetrahydrofolate cyclohydrolase: folD (NCTC10568_00394).
Step 3: 5,10-Methenyltetrahydrofolate <=> 10-Formyltetrahydrofolate. 5,10-Methenyltetrahydrofolate + H2O <=> 10-Formyltetrahydrofolate + H+ (R01655, EC 3.5.4.9). Catalysed by methylenetetrahydrofolate dehydrogenase (NADP+) / methenyltetrahydrofolate cyclohydrolase: folD.
Step 4: 10-Formyltetrahydrofolate <=> Tetrahydrofolate. Tetrahydrofolate + Formate + ATP <=> ADP + Orthophosphate + 10-Formyltetrahydrofolate (R00943, EC 6.3.4.3). Catalysed by formate--tetrahydrofolate ligase: fhs (NCTC10568_01044).

[Further reactions]
  5,10-Methylenetetrahydrofolate <=> Dihydrofolate. dUMP + 5,10-Methylenetetrahydrofolate <=> Dihydrofolate + dTMP (R02101, EC 2.1.1.45). Catalysed by thymidylate synthase: thyA (NCTC10568_00134).
  Dihydrofolate <=> Tetrahydrofolate. Tetrahydrofolate + NAD+ <=> Dihydrofolate + NADH + H+ (R00936, EC 1.5.1.3). Catalysed by dihydrofolate reductase: folA (NCTC10568_00413).
  Dihydrofolate <=> Tetrahydrofolate. Tetrahydrofolate + NADP+ <=> Dihydrofolate + NADPH + H+ (R00939, EC 1.5.1.3). Catalysed by dihydrofolate reductase: folA.
  5,10-Methylenetetrahydrofolate => 5-Methyltetrahydrofolate. 5-Methyltetrahydrofolate + NAD+ <=> 5,10-Methylenetetrahydrofolate + NADH + H+ (R07168, EC 1.5.1.54). Catalysed by methylenetetrahydrofolate reductase (NADH): metF (NCTC10568_00442).
  Folinic acid => 5,10-Methenyltetrahydrofolate. ATP + Folinic acid + H+ <=> ADP + Orthophosphate + 5,10-Methenyltetrahydrofolate (R02301, EC 6.3.3.2). Catalysed by 5-formyltetrahydrofolate cyclo-ligase: NCTC10568_00127.
  10-Formyltetrahydrofolate => Tetrahydrofolate. L-Methionyl-tRNA + 10-Formyltetrahydrofolate <=> Tetrahydrofolate + N-Formylmethionyl-tRNA (R03940, EC 2.1.2.9). Catalysed by methionyl-tRNA formyltransferase: fmt (NCTC10568_01945).
  10-Formyltetrahydrofolate <=> Tetrahydrofolate. 10-Formyltetrahydrofolate + 1-(5'-Phosphoribosyl)-5-amino-4-imidazolecarboxamide <=> Tetrahydrofolate + 1-(5'-Phosphoribosyl)-5-formamido-4-imidazolecarboxamide (R04560, EC 2.1.2.3). Catalysed by phosphoribosylaminoimidazolecarboxamide formyltransferase / IMP cyclohydrolase: purH (NCTC10568_00348).
  Folate => Tetrahydrofolate. Tetrahydrofolate + 2 NAD+ <=> Folate + 2 NADH + 2 H+ (R00937, EC 1.5.1.3). Catalysed by dihydrofolate reductase: folA.
  Folate => Tetrahydrofolate. Tetrahydrofolate + 2 NADP+ <=> Folate + 2 NADPH + 2 H+ (R00940, EC 1.5.1.3). Catalysed by dihydrofolate reductase: folA.
  Folate <=> Dihydrofolate. Dihydrofolate + NAD+ <=> Folate + NADH + H+ (R02235, EC 1.5.1.3). Catalysed by dihydrofolate reductase: folA.
  Folate <=> Dihydrofolate. Dihydrofolate + NADP+ <=> Folate + NADPH + H+ (R02236, EC 1.5.1.3). Catalysed by dihydrofolate reductase: folA.

The pathway described above: One carbon pool by folate - Actinobacillus lignieresii
KEGG pathway alig00670
Class: Metabolism > Metabolism of cofactors and vitamins

[Modules complete in this genome]
  Tetrahydrofolate biosynthesis, GTP => THF (M00126)
  C1-unit interconversion, prokaryotes (M00140)
